Na+-translocating Fd:NADH oxidoreductase in Phaeobacter gallaeciensis DSM 26640

Genome GCF_000511385.1 (Alphaproteobacteria); 1 of 6 orthologous groups present.

- RnfB, Na+-translocating ferredoxin:NAD+ oxidoreductase RNF, RnfB subunit (COG2878; EC 7.2.1.2): GAL_RS10355 (WP_024097533.1, 434 aa)
Not found in this genome: RnfA (COG4657), RnfC (COG4656), RnfD (COG4658), RnfE (COG4660), RnfG (COG4659)
